G1/S DNA Damage Checkpoints

Organism: Danio rerio
Source: Reactome R-DRE-69615

Inferred computationally, by protein orthology, from the curated human pathway; names of forms and residue numbers follow that pathway's proteins.

Evidence (PubMed): 26254915, 10229703

Parent pathway: Cell Cycle Checkpoints
Child pathways:
- p53-Dependent G1/S DNA damage checkpoint
- p53-Independent G1/S DNA Damage Checkpoint

Participating genes (sub-pathways included) (59): A0A0N4SUD2, A8E7N8, F6NJG8, adrm1, atm, ccna1, ccna2, ccne1, ccne2, cdc25b, cdk2, cdkn1ba, cop1, csnk1a1, csnk1e, cul1a, gsk3bb, mapk11, mapk14a, mapk14b, mdm2, mdm4, pafah1b1a, phf20a, plk3, psma1, psma2a, psma2b, psma3, psma4, psma5, psma6a, psmb1, psmb13a, psmb2, psmb3, psmb5, psmb6, psmc1a, psmc2, psmc3, psmc4, psmc5, psmc6, psmd1, psmd11b, psmd12, psmd13, psmd14, psmd3, psmd6, psmd7, psmd8, rbx1, rps27a, skp1, tp53, uba52, ubc